Trehalose biosynthesis in Nitrolancea hollandica Lb

Class: Glycan biosynthesis. Proteins placed by automatic annotation (unreviewed entries).

Member: trehalose-phosphatase (EC 3.1.3.12). Genes: otsB (NITHO_370019, I4EIY5)
  alpha,alpha-trehalose 6-phosphate + H2O = alpha,alpha-trehalose + phosphate [RHEA:23420]
